Protein modification > phosphorylation > TKL protein kinase superfamily > LRR-X protein kinase families
Beta vulgaris subsp. vulgaris, MapMan bin assignment (MapMan store resource 534)

Identifier: 18.4.1.10
Parent bin: Protein modification > phosphorylation > TKL protein kinase superfamily
Child terms with annotated genes: Protein modification > phosphorylation > TKL protein kinase superfamily > LRR-X protein kinase families > protein kinase (LRR-Xa) (4); Protein modification > phosphorylation > TKL protein kinase superfamily > LRR-X protein kinase families > protein kinase (LRR-Xb) (6); Protein modification > phosphorylation > TKL protein kinase superfamily > LRR-X protein kinase families > protein kinase (LRR-Xc) (2)

Protein modification > phosphorylation > TKL protein kinase superfamily > LRR-X protein kinase families > protein kinase (LRR-Xa) (4):
- bv4_074560_moky
- bv5_119000_ajai
- bv6_155300_gcma
- bv7_166660_uiiq

Protein modification > phosphorylation > TKL protein kinase superfamily > LRR-X protein kinase families > protein kinase (LRR-Xb) (6):
bv5_114100_nsqa bv7_168830_kahd bv2_024180_rznk bv7_177370_dhkf bv6_133570_nwxn bv6_131900_kgwr

Protein modification > phosphorylation > TKL protein kinase superfamily > LRR-X protein kinase families > protein kinase (LRR-Xc) (2):
- bv_004240_dhcc
- bv1_000900_djas
